Pathway: Cholesterol metabolism - Ictidomys tridecemlineatus (thirteen-lined ground squirrel)
KEGG pathway iti04979
Organism: Ictidomys tridecemlineatus (thirteen-lined ground squirrel) (Eukaryotes > Animals > Mammals > Rodents)
The steps and any description are KEGG's general ones. This genome's genes are matched to them by orthology.
Class: Organismal Systems > Digestive system

## Interactions and regulation (reference wiring, genes placed by orthology)
* Key: -> activation, -| inhibition, => induced expression, =| repressed expression, --- binding, -+- dissociation, ..> indirect effect, -/- lost interaction, ... state change.
* Apoc2 -> Lpl
* Abca1 --- Apoa1
* Apoa1 -> Lcat
* Apoc1 -> Lcat
* Apoh -> Lpl
* Angptl8 -> Angptl3
* Angptl3 -| Lpl
* Apoa1 --- Abca1
* Apoc1 -| Cetp
* Apob --- Sort1; Ldlr
* Pcsk9 -| Ldlr (binding/association)
* Ldlrap1 --- Ldlr
* Apoe --- Lrp1/Lrp2
* Lrpap1 -| Lrp1/Lrp2
* Mylip ubiquitinates Ldlr
* Npc1 --- Osbpl5
* Vdac1/Vdac2/Vdac3 --- Tspo
* Tspo --- Vdac1/Vdac2/Vdac3
* Vdac1/Vdac2/Vdac3 --- Star
* Sort1 --- Apob

## Genes
* Cyp27a1 (101963150): cholestanetriol 26-monooxygenase [K00488; EC 1.14.15.15]
* Cyp7a1 (101970910): cholesterol 7alpha-monooxygenase [K00489; EC 1.14.14.23]
* Soat2 (101975117): sterol O-acyltransferase [K00637; EC 2.3.1.26]
* Soat1 (101977701): sterol O-acyltransferase [K00637; EC 2.3.1.26]
* Lcat (101963863): lecithin-cholesterol acyltransferase [K00650; EC 2.3.1.43]
* 101960702: lysosomal acid lipase/cholesteryl ester hydrolase [K01052; EC 3.1.1.13]
* Lpl (101969304): lipoprotein lipase [K01059; EC 3.1.1.34]
* Apoe (101961664): apolipoprotein E [K04524]
* Lrp1 (101968167): low-density lipoprotein receptor-related protein 1 (alpha-2-macroglobulin receptor) [K04550]
* Abca1 (101977295): ATP-binding cassette, subfamily A (ABC1), member 1 [K05641]
* Abcb11 (101965960): ATP-binding cassette, subfamily B (MDR/TAP), member 11 [K05664]
* Abcg5 (101955777): ATP-binding cassette, subfamily G (WHITE), member 5 (sterolin 1) [K05683]
* Abcg8 (101955485): ATP-binding cassette, subfamily G (WHITE), member 8 (sterolin 2) [K05684]
* Tspo (101963953): translocator protein [K05770]
* Vdac1 (101968366): voltage-dependent anion-selective channel protein 1 [K05862]
* Vapa (101972705): vesicle-associated membrane protein-associated protein A [K06096]
* Lrp2 (101964599): low density lipoprotein-related protein 2 [K06233]
* Cd36 (101961032): platelet glycoprotein 4 [K06259]
* Apoa1 (101975323): apolipoprotein A-I [K08757]
* Apoa2 (101964828): apolipoprotein A-II [K08758]
* Apoc3 (101975040): apolipoprotein C-III [K08759]
* Apoa4 (101974765): apolipoprotein A-IV [K08760]
* Pltp (101971021): phospholipid transfer protein [K08761]
* Mylip (101976460): E3 ubiquitin-protein ligase MYLIP [K10637; EC 2.3.2.27]
* Vapb (101965345): vesicle-associated membrane protein-associated protein B [K10707]
* Npc1 (101963338): NPC intracellular cholesterol transporter 1 isoform X2 [K12385]
* Sort1 (101955236): sortilin [K12388]
* Ldlr (101956982): low-density lipoprotein receptor isoform X1 [K12473]
* Ldlrap1 (101974426): low density lipoprotein receptor adapter protein 1 [K12474]
* Pcsk9 (101956370): proprotein convertase subtilisin/kexin type 9 [K13050; EC 3.4.21.-]
* Npc2 (101955465): NPC intracellular cholesterol transporter 2 isoform X1 [K13443]
* Scarb1 (101972687): scavenger receptor class B, member 1 [K13885]
* Nceh1 (101971340): neutral cholesterol ester hydrolase 1 [K14349; EC 3.1.1.-]
* Apob (101954430): apolipoprotein B [K14462]
* Vdac2 (101960960): voltage-dependent anion-selective channel protein 2 [K15040]
* Vdac3 (101956624): voltage-dependent anion-selective channel protein 3 isoform X1 [K15041]
* Cetp (101978543): cholesteryl ester transfer protein [K16835]
* Star (101975267): steroidogenic acute regulatory protein, mitochondrial [K16931]
* Apoh (101956761): beta-2-glycoprotein 1 [K17305]
* Osbpl5 (101970133): oxysterol-binding protein-related protein 5 [K20464]
* Lipc (101970404): hepatic triacylglycerol lipase [K22283; EC 3.1.1.3]
* Lipg (101965427): endothelial lipase isoform X1 [K22284; EC 3.1.1.3]
* Apoc1 (101966664): apolipoprotein C-I [K22286]
* Apoc2 (101967246): apolipoprotein C-II [K22287]
* Angptl3 (101963853): angiopoietin-like 3 [K22288]
* Angptl8 (101972143): angiopoietin-like 8 [K22289]
* Lrpap1 (101964507): alpha-2-macroglobulin receptor-associated protein [K22290]
